Organism: Yokenella regensburgei W13, genome GCF_012109195.1 (Gammaproteobacteria); 4 of 5 orthologous groups of one pathway present.

- DeoD, Purine-nucleoside phosphorylase (COG0813; EC 2.4.2.1): HEC60_RS21150 (WP_006817041.1, 240 aa)
  (1) a purine D-ribonucleoside + phosphate = a purine nucleobase + alpha-D-ribose 1-phosphate. (2) a purine 2'-deoxy-D-ribonucleoside + phosphate = a purine nucleobase + 2-deoxy-alpha-D-ribose 1-phosphate
- XapA, Purine nucleoside phosphorylase (COG0005; EC 2.4.2.1): HEC60_RS14505 (WP_038255772.1, 277 aa)
  (1) a purine D-ribonucleoside + phosphate = a purine nucleobase + alpha-D-ribose 1-phosphate. (2) a purine 2'-deoxy-D-ribonucleoside + phosphate = a purine nucleobase + 2-deoxy-alpha-D-ribose 1-phosphate
- Apt, Adenine/guanine phosphoribosyltransferases (COG0503; EC 2.4.2.7): HEC60_RS22335 (WP_038254113.1, 152 aa), HEC60_RS23380 (WP_038254383.1, 183 aa)
  AMP + diphosphate = 5-phospho-alpha-D-ribose 1-diphosphate + adenine
- HptA, Hypoxanthine-guanine phosphoribosyltransferase (COG0634; EC 2.4.2.8): HEC60_RS12005 (WP_006821185.1, 177 aa), HEC60_RS21820 (WP_167809919.1, 178 aa)
  IMP + diphosphate = hypoxanthine + 5-phospho-alpha-D-ribose 1-diphosphate
Not found in this genome: Hpt1 (COG2236)

Pathway or system: Purine salvage.
